Chromatin organisation > nucleosome remodeling > ETL1 chromatin remodeling complex
Fragaria vesca, MapMan bin assignment (PLAZA 5.0)

Identifier: 12.4.6
Parent bin: Chromatin organisation > nucleosome remodeling
Child terms with annotated genes: Chromatin organisation > nucleosome remodeling > ETL1 chromatin remodeling complex > ATPase component Etl1 (1)

Chromatin organisation > nucleosome remodeling > ETL1 chromatin remodeling complex > ATPase component Etl1 (1):
- FvH4_4g36060
